7-cyano-7-deazaguanine biosynthesis in Winogradskyella aurantia

Class: Purine metabolism. Proteins placed by automatic annotation (unreviewed entries).

Member: 6-carboxytetrahydropterin synthase (EC 4.1.2.50). Genes: CA834_11115 (A0A265UQC0), CA834_02020 (A0A265V027)
  7,8-dihydroneopterin 3'-triphosphate + H2O = 6-carboxy-5,6,7,8-tetrahydropterin + triphosphate + acetaldehyde + 2 H(+) [RHEA:27966]
Member: 7-carboxy-7-deazaguanine synthase (EC 4.3.99.3). Genes: queE (CA834_13240, A0A265UNB6)
  6-carboxy-5,6,7,8-tetrahydropterin + H(+) = 7-carboxy-7-carbaguanine + NH4(+) [RHEA:27974]
